EMBL GEMs Coriobacterium glomerans PW2: Exchange and demand reactions
Organism: Coriobacterium glomerans PW2
130 reactions.

Boundary reactions, extracellular space, both ways: D-Glucose; H2O; Meso-2,6-Diaminoheptanedioate; 2-Dehydro-D-gluconate; H+; 2 Hydroxymethyl phenol; 2-Phosphoglycolate; L-Leucine; 3 Hydroxyphenylacetic acid; L-alanine-D-glutamate-meso-2,6-diaminoheptanedioate; 4-Aminobenzoate; Chloride; 5-Methylthio-D-ribose; L-Arabinose; Acetoacetate; Acetaldehyde; Choline; Phosphate; Riboflavin; Ammonium; Adenine; L-Malate; L-Cysteine; D-Alanine; L-Glutamine; L-Threonine; L-Arginine; Allantoin; Maltose; Maltotriose; N-Acetyl-D-glucosamine(anhydrous)N-Acetylmuramic acid; D Arabinose; Fe3+; Arbutin; Ornithine; L-Ascorbate; L-Aspartate; Potassium; Cellobiose; Methanol; Alpha Methyl D glucoside; Beta Methylglucoside; Benzoate; Calcium; Cellulose (n=6 repeating units); Citrate; Magnesium; Mn2+; Co2+; Zinc; Succinate; CO2; Cytosine; Cu2+; O2; L-Glutamate; Dodecanoate (n-C12:0); 2-Dehydro-3-deoxy-D-gluconate; Deoxyribose; D-Galacturonate; Tetradecanoate (n-C14:0); Fe2+; Folate; D-Fructose; Fumarate; Glycerophosphoglycerol; D-Galactose; D Galactarate; D-Galactarate; Galactitol; D-Glucarate; D-Glucuronate; Beta-1,3/1,4-glucan (Barley, n=6, Glc beta1->3,4 Glc); Beta-1,3/1,4-glucan (Barley, n=4, Glc beta1->3,4 Glc); Glycine betaine; Glycolate; Guanine; Hydrogen sulfide; 3-hydroxycinnamic acid; L-Histidine; 4-Hydroxyphenylacetate; 3-(3-hydroxy-phenyl)propionate; Hydroquinone; Hypoxanthine; L-Isoleucine; Myo-Inositol; Alpha L Arabinan; Lactose; Laminaribiose; D-Mannose; 2(alpha-D-Mannosyl)-D-glycerate; Two linked disacharide pentapeptide murein units (uncrosslinked, middle of chain); Two disacharide linked murein units, pentapeptide crosslinked tetrapeptide (A2pm->D-ala) (middle of chain); Three disacharide linked murein units (pentapeptide crosslinked tetrapeptide (A2pm->D-ala) tetrapeptide corsslinked tetrapeptide (A2pm->D-ala)) (middle of chain); Two disacharide linked murein units, tetrapeptide corsslinked tetrapeptide (A2pm->D-ala) (middle of chain); Three disacharide linked murein units (tetrapeptide crosslinked tetrapeptide (A2pm->D-ala) & tetrapeptide corsslinked tetrapeptide (A2pm->D-ala)) (middle of chain); Two linked disacharide pentapeptide and tetrapeptide murein units (uncrosslinked, middle of chain); Two linked disacharide tetrapeptide murein units (uncrosslinked, middle of chain); Two linked disacharide tetrapeptide and tripeptide murein units (uncrosslinked, middle of chain); Two linked disacharide pentapeptide and tripeptide murein units (uncrosslinked, middle of chain); Melibiose; L-Methionine; D-Mannitol; Undecaprenyl diphosphate; Nicotinate; Undecaprenyl diphosphate galactose-rhamnose-mannose-abequose-acetyl; Propanal; Psicoselysine; Putrescine; Pyridoxine; Pyruvate; L-Tyrosine; L-Valine; Raffinose; D-Ribose; L-Rhamnose; Salicin; D-Sorbitol; Shikimate; Sulfur; Sucrose; Undecaprenyl phosphate; Xylan (4 backbone units, 1 glcur side chain); Xylotriose; D-Xylose; Xylobiose.

Boundary reactions, cytosol, leaves the system: P-Cresol; 4-Hydroxy-benzyl alcohol; 5'-deoxyribose; Oxamate.